AMP biosynthesis via de novo pathway in Streptomyces bungoensis

Class: Purine metabolism. Proteins placed by automatic annotation (unreviewed entries).

Sub-pathway: AMP from IMP
Step 1 of 2: adenylosuccinate synthase (EC 6.3.4.4). Genes: purA (AQJ66_27785, A0A101STA4)
  IMP + L-aspartate + GTP = N(6)-(1,2-dicarboxyethyl)-AMP + GDP + phosphate + 2 H(+) [RHEA:15753]
Step 2 of 2: adenylosuccinate lyase (EC 4.3.2.2). Genes: AQJ66_06950 (A0A101T9R2)
  (2S)-2-[5-amino-1-(5-phospho-beta-D-ribosyl)imidazole-4-carboxamido]succinate = 5-amino-1-(5-phospho-beta-D-ribosyl)imidazole-4-carboxamide + fumarate [RHEA:23920]
  N(6)-(1,2-dicarboxyethyl)-AMP = fumarate + AMP [RHEA:16853]
